Organism: Malus domestica
Source: MapMan bin assignment (PLAZA 5.0)

Genes assigned to this bin (4):
MD01G1233500 MD04G1021900 MD07G1305600 MD14G1063900

MapMan bin: Cell cycle organisation > mitosis and meiosis > metaphase to anaphase transition > Anaphase-Promoting Complex/Cyclosome (APC/C)-dependent ubiquitination > activator protein (CDC20)
Identifier: 13.3.3.1.4
Parent bin: Cell cycle organisation > mitosis and meiosis > metaphase to anaphase transition > Anaphase-Promoting Complex/Cyclosome (APC/C)-dependent ubiquitination
